# Valine, leucine and isoleucine biosynthesis - Lactobacillus acidophilus La-14
KEGG pathway lad00290
Organism: Lactobacillus acidophilus La-14 (Prokaryotes > Bacteria > Bacilli > Lactobacillus)
Projected from a reference pathway through KEGG orthologs, so not all of it need apply to this organism.
Class: Metabolism > Amino acid metabolism

[Reactions]
  3-Methyl-2-oxobutanoic acid => L-Valine. L-Valine + 2-Oxoglutarate <=> 3-Methyl-2-oxobutanoic acid + L-Glutamate (R01214, EC 2.6.1.42). Catalysed by branched-chain amino acid aminotransferase: LA14_1340.
  (S)-3-Methyl-2-oxopentanoic acid => L-Isoleucine. L-Isoleucine + 2-Oxoglutarate <=> (S)-3-Methyl-2-oxopentanoic acid + L-Glutamate (R02199, EC 2.6.1.42). Catalysed by branched-chain amino acid aminotransferase: LA14_1340.
  L-Leucine <=> 4-Methyl-2-oxopentanoate. L-Leucine + 2-Oxoglutarate <=> 4-Methyl-2-oxopentanoate + L-Glutamate (R01090, EC 2.6.1.42). Catalysed by branched-chain amino acid aminotransferase: LA14_1340.
